Hydrogen sulfide biosynthesis in Kitasatospora kifunensis

Class: Sulfur metabolism. Proteins placed by automatic annotation (unreviewed entries).

Sub-pathway: sulfite from sulfate
Step 1 of 3: sulfate adenylyltransferase (EC 2.7.7.4). Genes: cysD (FHR34_001702, A0A7W7VUJ2)
  sulfate + ATP + H(+) = adenosine 5'-phosphosulfate + diphosphate [RHEA:18133]
Step 2 of 3: adenylyl-sulfate kinase (EC 2.7.1.25). Genes: cysC (FHR34_007976, A0A7W7RBG5), cysC (FHR34_001701, A0A7W7VUC8)
  adenosine 5'-phosphosulfate + ATP = 3'-phosphoadenylyl sulfate + ADP + H(+) [RHEA:24152]
Step 3 of 3: phosphoadenylyl-sulfate reductase (thioredoxin) (EC 1.8.4.8). Genes: cysH (FHR34_001700, A0A7W7VTX5)
  [thioredoxin]-disulfide + sulfite + adenosine 3',5'-bisphosphate + 2 H(+) = [thioredoxin]-dithiol + 3'-phosphoadenylyl sulfate [RHEA:11724]
